Organism: Oryza sativa ssp. indica
Source: MapMan bin assignment (PLAZA 5.0)

Genes assigned to this bin (1):
- OsR498G0204964600.01

MapMan bin: Protein biosynthesis > ribosome biogenesis > small ribosomal subunit (SSU) > SSU proteome > component RPS30
Identifier: 17.1.3.1.32
Parent bin: Protein biosynthesis > ribosome biogenesis > small ribosomal subunit (SSU) > SSU proteome
